Organism: Homo sapiens

Components:
TIGD5 (Tigger transposable element-derived protein 5, UniProt Q53EQ6)
ARMCX5 (Armadillo repeat-containing X-linked protein 5, UniProt Q6P1M9)

hu.MAP: huMAP3_05988.1
Evidence: machine learning method evidence used in automatic assertion (ECO:0008004)

Complex: Predicted complex ARMCX5-TIGD5
Complex Portal accession: CPX-18310